Protein homeostasis > protein quality control > mitochondrial Hsp70 chaperone system > chaperone (mtHsc70)
Arabidopsis thaliana, MapMan bin assignment (MapMan store resource 532)

Identifier: 19.1.3.1
Parent bin: Protein homeostasis > protein quality control > mitochondrial Hsp70 chaperone system

Genes assigned to this bin (2):
- mtHsc70-1 (mitochondrial heat shock protein 70-1)
- MTHSC70-2 (mitochondrial HSO70 2)
